RNA processing > RNA modification > tRNA methylation > TRM9-TRM112 tRNA uridine-methyltransferase complex > component TRM112
Lotus japonicus, MapMan bin assignment (PLAZA 5.0)

Identifier: 16.5.7.4.2
Parent bin: RNA processing > RNA modification > tRNA methylation > TRM9-TRM112 tRNA uridine-methyltransferase complex

Genes assigned to this bin (1):
- Lj2g0026973
